Cell cycle organisation > cytokinesis > phragmoplast disassembly > NACK-PQR signalling pathway
Arabidopsis thaliana, MapMan bin assignment (PLAZA 5.0)

Identifier: 13.4.4.1
Parent bin: Cell cycle organisation > cytokinesis > phragmoplast disassembly
Child terms with annotated genes: Cell cycle organisation > cytokinesis > phragmoplast disassembly > NACK-PQR signalling pathway > microtubule-destabilizing kinesin (NACK) (2); Cell cycle organisation > cytokinesis > phragmoplast disassembly > NACK-PQR signalling pathway > MAPKK-kinase (NPK/ANP) (3); Cell cycle organisation > cytokinesis > phragmoplast disassembly > NACK-PQR signalling pathway > MAPK-kinase (NQK/ANQ) (3); Cell cycle organisation > cytokinesis > phragmoplast disassembly > NACK-PQR signalling pathway > MAP-kinase (NRK/MPK) (8)

Cell cycle organisation > cytokinesis > phragmoplast disassembly > NACK-PQR signalling pathway > microtubule-destabilizing kinesin (NACK) (2):
TES, HIK

Cell cycle organisation > cytokinesis > phragmoplast disassembly > NACK-PQR signalling pathway > MAPKK-kinase (NPK/ANP) (3):
- NP3 (NPK1-related protein kinase 3)
- NP2 (NPK1-related protein kinase 2)
- NP1 (NPK1-related protein kinase 1)

Cell cycle organisation > cytokinesis > phragmoplast disassembly > NACK-PQR signalling pathway > MAPK-kinase (NQK/ANQ) (3):
MEK1, MKK6, MKK2

Cell cycle organisation > cytokinesis > phragmoplast disassembly > NACK-PQR signalling pathway > MAP-kinase (NRK/MPK) (8):
- ATMPK13 (Protein kinase superfamily protein)
- MPK10 (MAP kinase 10)
- MPK11 (MAP kinase 11)
- MPK12 (mitogen-activated protein kinase 12)
- MPK3 (mitogen-activated protein kinase 3)
- MPK4 (MAP kinase 4)
- MPK5 (MAP kinase 5)
- MPK6 (MAP kinase 6)
